Terpenoid backbone biosynthesis - Zonotrichia albicollis (white-throated sparrow)
KEGG pathway zab00900
Organism: Zonotrichia albicollis (white-throated sparrow) (Eukaryotes > Animals > Birds > Passeriformes)
Genes are placed on KEGG's reference pathway by orthology. The organism may not use every step.
Class: Metabolism > Metabolism of terpenoids and polyketides

C5 isoprenoid biosynthesis, mevalonate pathway (module M00095, partly present)
1) Acetyl-CoA <=> Acetoacetyl-CoA. 2 Acetyl-CoA <=> CoA + Acetoacetyl-CoA (R00238, EC 2.3.1.9). Catalysed by acetyl-CoA C-acetyltransferase: ACAT2 (102062706), ACAT1 (102064850).
2) Acetoacetyl-CoA + Acetyl-CoA => (S)-3-Hydroxy-3-methylglutaryl-CoA. (S)-3-Hydroxy-3-methylglutaryl-CoA + CoA <=> Acetyl-CoA + H2O + Acetoacetyl-CoA (R01978, EC 2.3.3.10). Catalysed by hydroxymethylglutaryl-CoA synthase: HMGCS1 (102074904), HMGCS2 (102072611).
3) (S)-3-Hydroxy-3-methylglutaryl-CoA => (R)-Mevalonate. (R)-Mevalonate + CoA + 2 NADP+ <=> (S)-3-Hydroxy-3-methylglutaryl-CoA + 2 NADPH + 2 H+ (R02082, EC 1.1.1.34). Catalysed by hydroxymethylglutaryl-CoA reductase (NADPH): HMGCR (102070063).
4) (R)-Mevalonate => (R)-5-Phosphomevalonate. ATP + (R)-Mevalonate <=> ADP + (R)-5-Phosphomevalonate (R02245, EC 2.7.1.36). Catalysed by mevalonate kinase: MVK (102068177).
5) (R)-5-Phosphomevalonate => (R)-5-Diphosphomevalonate. Reaction R03245. No gene is listed for this step.
6) (R)-5-Diphosphomevalonate => Isopentenyl diphosphate. Reaction R01121. No gene is listed for this step.
7) Isopentenyl diphosphate <=> Dimethylallyl diphosphate (R01123, EC 5.3.3.2). Catalysed by isopentenyl-diphosphate Delta-isomerase: IDI1 (102062216).

C10-C20 isoprenoid biosynthesis, bacteria (module M00364, partly present)
1) Dimethylallyl diphosphate + Isopentenyl diphosphate => Geranyl diphosphate. Dimethylallyl diphosphate + Isopentenyl diphosphate <=> Diphosphate + Geranyl diphosphate (R01658, EC 2.5.1.1). Catalysed by geranylgeranyl diphosphate synthase, type III: GGPS1 (102067478).
2) Geranyl diphosphate + Isopentenyl diphosphate => trans,trans-Farnesyl diphosphate. Geranyl diphosphate + Isopentenyl diphosphate <=> Diphosphate + trans,trans-Farnesyl diphosphate (R02003, EC 2.5.1.10). Catalysed by geranylgeranyl diphosphate synthase, type III: GGPS1.
3) trans,trans-Farnesyl diphosphate + Isopentenyl diphosphate => Geranylgeranyl diphosphate. trans,trans-Farnesyl diphosphate + Isopentenyl diphosphate <=> Diphosphate + Geranylgeranyl diphosphate (R02061, EC 2.5.1.29). Catalysed by geranylgeranyl diphosphate synthase, type III: GGPS1.

Further reactions
trans,trans-Farnesyl diphosphate => ditrans,polycis-Polyprenyl diphosphate. trans,trans-Farnesyl diphosphate + n Isopentenyl diphosphate <=> ditrans,polycis-Polyprenyl diphosphate + n Diphosphate (R05556, EC 2.5.1.87). Catalysed by ditrans,polycis-polyprenyl diphosphate synthase: DHDDS (102067218); dehydrodolichyl diphosphate syntase complex subunit NUS1: NUS1 (102065239).
trans,trans-Farnesyl diphosphate => all-trans-Decaprenyl diphosphate. trans,trans-Farnesyl diphosphate + 7 Isopentenyl diphosphate <=> all-trans-Decaprenyl diphosphate + 7 Diphosphate (R09249, EC 2.5.1.91). Catalysed by decaprenyl-diphosphate synthase subunit 1: PDSS1 (102068125); decaprenyl-diphosphate synthase subunit 2: PDSS2 (102072591).
trans,trans-Farnesyl diphosphate => S-Farnesyl protein. trans,trans-Farnesyl diphosphate + Protein-cysteine <=> S-Farnesyl protein + Diphosphate (R09844, EC 2.5.1.58). Catalysed by protein farnesyltransferase subunit beta: FNTB (102070147); protein farnesyltransferase/geranylgeranyltransferase type-1 subunit alpha: FNTA (102075236).
S-Farnesyl protein => Protein C-terminal S-farnesyl-L-cysteine. S-Farnesyl protein + H2O <=> Protein C-terminal S-farnesyl-L-cysteine + Peptide (R09845, EC 3.4.24.84). Catalysed by STE24 endopeptidase: ZMPSTE24 (102069907).
Protein C-terminal S-farnesyl-L-cysteine => Protein C-terminal S-farnesyl-L-cysteine methyl ester. S-Adenosyl-L-methionine + Protein C-terminal S-farnesyl-L-cysteine <=> S-Adenosyl-L-homocysteine + Protein C-terminal S-farnesyl-L-cysteine methyl ester (R04496, EC 2.1.1.100). Catalysed by protein-S-isoprenylcysteine O-methyltransferase: ICMT (102070022).
